Target: Blvra
Organism: Mus musculus (translated from human by orthology)
Evidence: text mining, prediction, high-throughput screens or automatic expansion of pathway diagrams; not curated as such by hand
Identifier: Q9CY64
Protein name: Biliverdin reductase A

Text-mined or predicted regulation:
1. Gli2 (Transcription activator GLI2) represses transcription of Blvra [TFactS, DoRothEA confidence D; PMID 14691458]
2. Transcription factors without a cited paper, each regulates transcription of Blvra: Arid2, Irf1 [ReMap, DoRothEA confidence D]; Cebpa, Ctcf, Egr1, Esr1, Fos, Foxa1, Gata3, Hnf4a, Mitf, Tfap2c [PAZAR, DoRothEA confidence D]; E2f2 [RegNetwork, TRED, DoRothEA confidence D]; Stat1 [PAZAR, ReMap, DoRothEA confidence B]